Reactions with no subsystem in Aquipseudomonas alcaligenes (part 2 of 2)
Subsystem of KBase model GCF_001597285.1, a genome-scale metabolic model of Aquipseudomonas alcaligenes. It holds 218 reactions and 208 genes.

102. 4-methyl-3-oxo-hexanoyl-ACP:NADP+ oxidoreductase (rxn05360_c0), EC 1.1.1.0
   NADPH + H+ + 4-methyl-3-oxo-hexanoyl-ACP <-> NADP + 4-methyl-3-hydroxy-hexanoyl-ACP  (cytosol)
   Genes: A0T30_RS17930 and A0T30_RS17150 and A0T30_RS19620 and A0T30_RS17200 and A0T30_RS08890 and fabG

103. 4-methyl-3-hydroxy-hexanoyl-ACP hydro-lyase (rxn05361_c0), EC 4.2.1.0
   4-methyl-3-hydroxy-hexanoyl-ACP -> H2O + 4-methyl-trans-hex-2-enoyl-ACP  (cytosol)

104. 4-methyl-trans-hex-2-enoyl-ACP:NAD+ oxidoreductase (A-specific) (rxn05433_c0), EC 1.3.1.0
   NADH + H+ + 4-methyl-trans-hex-2-enoyl-ACP -> NAD + 4-methyl-hexanoyl-ACP  (cytosol)
   Genes: fabI

105. 4-methyl-hexanoyl-ACP:malonyl-[acyl-carrier-protein] C-acyltransferase (decarboxylating) (rxn05363_c0), EC 2.3.1.0
   Malonyl-acyl-carrierprotein- + 4-methyl-hexanoyl-ACP -> CO2 + ACP + 6-methyl-3-oxo-octanoyl-ACP  (cytosol)
   Genes: A0T30_RS15710 and A0T30_RS00290 and A0T30_RS17180 and fabF

106. 6-methyl-3-oxo-octanoyl-ACP:NADP+ oxidoreductase (rxn05364_c0), EC 1.1.1.0
   NADPH + H+ + 6-methyl-3-oxo-octanoyl-ACP <-> NADP + 6-methyl-3-hydroxy-octanoyl-ACP  (cytosol)
   Genes: A0T30_RS17930 and A0T30_RS17150 and A0T30_RS19620 and A0T30_RS17200 and A0T30_RS08890 and fabG

107. 6-methyl-3-hydroxy-octanoyl-ACP hydro-lyase (rxn05365_c0), EC 4.2.1.0
   6-methyl-3-hydroxy-octanoyl-ACP -> H2O + 6-methyl-trans-oct-2-enoyl-ACP  (cytosol)

108. 6-methyl-trans-oct-2-enoyl-ACP:NAD+ oxidoreductase (A-specific) (rxn05434_c0), EC 1.3.1.0
   NADH + H+ + 6-methyl-trans-oct-2-enoyl-ACP -> NAD + 6-methyl-octanoyl-ACP  (cytosol)
   Genes: fabI

109. 6-methyl-octanoyl-ACP:malonyl-[acyl-carrier-protein] C-acyltransferase (decarboxylating) (rxn05367_c0), EC 2.3.1.0
   Malonyl-acyl-carrierprotein- + 6-methyl-octanoyl-ACP -> CO2 + ACP + 8-methyl-3-oxo-decanoyl-ACP  (cytosol)
   Genes: A0T30_RS15710 and A0T30_RS00290 and A0T30_RS17180 and fabF

110. 8-methyl-3-oxo-decanoyl-ACP:NADP+ oxidoreductase (rxn05368_c0), EC 1.1.1.0
   NADPH + H+ + 8-methyl-3-oxo-decanoyl-ACP <-> NADP + 8-methyl-3-hydroxy-decanoyl-ACP  (cytosol)
   Genes: A0T30_RS17930 and A0T30_RS17150 and A0T30_RS19620 and A0T30_RS17200 and A0T30_RS08890 and fabG

111. 8-methyl-3-hydroxy-decanoyl-ACP hydro-lyase (rxn05369_c0), EC 4.2.1.0
   8-methyl-3-hydroxy-decanoyl-ACP -> H2O + 8-methyl-trans-dec-2-enoyl-ACP  (cytosol)

112. 8-methyl-trans-dec-2-enoyl-ACP:NAD+ oxidoreductase (A-specific) (rxn05435_c0), EC 1.3.1.0
   NADH + H+ + 8-methyl-trans-dec-2-enoyl-ACP -> NAD + 8-methyl-decanoyl-ACP  (cytosol)
   Genes: fabI

113. 8-methyl-decanoyl-ACP:malonyl-[acyl-carrier-protein] C-acyltransferase (decarboxylating) (rxn05371_c0), EC 2.3.1.0
   Malonyl-acyl-carrierprotein- + 8-methyl-decanoyl-ACP -> CO2 + ACP + 10-methyl-3-oxo-dodecanoyl-ACP  (cytosol)
   Genes: A0T30_RS15710 and A0T30_RS00290 and A0T30_RS17180 and fabF

114. 10-methyl-3-oxo-dodecanoyl-ACP:NADP+ oxidoreductase (rxn05372_c0), EC 1.1.1.0
   NADPH + H+ + 10-methyl-3-oxo-dodecanoyl-ACP <-> NADP + 10-methyl-3-hydroxy-dodecanoyl-ACP  (cytosol)
   Genes: A0T30_RS17930 and A0T30_RS17150 and A0T30_RS19620 and A0T30_RS17200 and A0T30_RS08890 and fabG

115. 10-methyl-3-hydroxy-dodecanoyl-ACP hydro-lyase (rxn05373_c0), EC 4.2.1.0
   10-methyl-3-hydroxy-dodecanoyl-ACP -> H2O + 10-methyl-trans-dodec-2-enoyl-ACP  (cytosol)

116. 10-methyl-trans-dodec-2-enoyl-ACP:NAD+ oxidoreductase (A-specific) (rxn05436_c0), EC 1.3.1.0
   NADH + H+ + 10-methyl-trans-dodec-2-enoyl-ACP -> NAD + 10-methyl-dodecanoyl-ACP  (cytosol)
   Genes: fabI

117. 10-methyl-dodecanoyl-ACP:malonyl-[acyl-carrier-protein] C-acyltransferase (decarboxylating) (rxn05375_c0), EC 2.3.1.0
   Malonyl-acyl-carrierprotein- + 10-methyl-dodecanoyl-ACP -> CO2 + ACP + 12-methyl-3-oxo-tetra-decanoyl-ACP  (cytosol)
   Genes: A0T30_RS15710 and A0T30_RS00290 and A0T30_RS17180 and fabF

118. 12-methyl-3-oxo-tetra-decanoyl-ACP:NADP+ oxidoreductase (rxn05376_c0), EC 1.1.1.0
   NADPH + H+ + 12-methyl-3-oxo-tetra-decanoyl-ACP <-> NADP + 12-methyl-3-hydroxy-tetra-decanoyl-ACP  (cytosol)
   Genes: A0T30_RS17930 and A0T30_RS19620 and A0T30_RS17150 and A0T30_RS17200 and A0T30_RS08890 and fabG

119. 12-methyl-3-hydroxy-tetra-decanoyl-ACP hydro-lyase (rxn05377_c0), EC 4.2.1.0
   12-methyl-3-hydroxy-tetra-decanoyl-ACP -> H2O + 12-methyl-trans-tetra-dec-2-enoyl-ACP  (cytosol)

120. 12-methyl-trans-tetra-dec-2-enoyl-ACP:NAD+ oxidoreductase (A-specific) (rxn05437_c0), EC 1.3.1.0
   NADH + H+ + 12-methyl-trans-tetra-dec-2-enoyl-ACP -> NAD + 12-methyl-tetra-decanoyl-ACP  (cytosol)
   Genes: fabI

121. 12-methyl-tetra-decanoyl-ACP:malonyl-[acyl-carrier-protein] C-acyltransferase (decarboxylating) (rxn05379_c0), EC 2.3.1.0
   Malonyl-acyl-carrierprotein- + 12-methyl-tetra-decanoyl-ACP -> CO2 + ACP + 14-methyl-3-oxo-hexa-decanoyl-ACP  (cytosol)
   Genes: A0T30_RS15710 and A0T30_RS00290 and A0T30_RS17180 and fabF

122. 14-methyl-3-oxo-hexa-decanoyl-ACP:NADP+ oxidoreductase (rxn05380_c0), EC 1.1.1.0
   NADPH + H+ + 14-methyl-3-oxo-hexa-decanoyl-ACP <-> NADP + 14-methyl-3-hydroxy-hexa-decanoyl-ACP  (cytosol)
   Genes: A0T30_RS17930 and A0T30_RS19620 and A0T30_RS17150 and A0T30_RS17200 and A0T30_RS08890 and fabG

123. 14-methyl-3-hydroxy-hexa-decanoyl-ACP hydro-lyase (rxn05381_c0), EC 4.2.1.0
   14-methyl-3-hydroxy-hexa-decanoyl-ACP -> H2O + 14-methyl-trans-hexa-dec-2-enoyl-ACP  (cytosol)

124. 14-methyl-trans-hexa-dec-2-enoyl-ACP:NAD+ oxidoreductase (A-specific) (rxn05438_c0), EC 1.3.1.0
   NADH + H+ + 14-methyl-trans-hexa-dec-2-enoyl-ACP -> NAD + 14-methyl-hexa-decanoyl-ACP  (cytosol)
   Genes: fabI

125. anteisoheptadecanoyl-lipoteichoic acid synthesis (n=24), linked, N-acetylglucosamine substituted (rxn10311_c0), EC 2.7.8.-
   24 UDP-N-acetylglucosamine + Anteisoheptadecanoyllipoteichoic acid (n=24), linked, unsubstituted <-> 24 UDP + Anteisoheptadecanoyllipoteichoic acid (n=24), linked, N-acetyl-D-glucosamine  (cytosol)
   Genes: A0T30_RS15170

126. citrate hydroxymutase (rxn00973_c0), EC 4.2.1.3
   Citrate <-> Isocitrate  (cytosol)
   Genes: acnB

127. DNA replication (rxn13783_c0)
   -> DNA replication  (cytosol)
   Genes: dnaX and scpB and gyrA and ligA and gyrB and parE and A0T30_RS14245 and dnaE and A0T30_RS15265 and A0T30_RS04335 and dnaG and holA and uvrD and dnaA and A0T30_RS05380 and smc and parC and A0T30_RS19635 and topA and dnaN

128. aminopeptidase (rxn12637_c0), EC 3.4.13.18
   H2O + gly-asp-L <-> Glycine + L-Aspartate  (cytosol)
   Genes: map or A0T30_RS06290 or pepN

129. Gly-Phe aminopeptidase (rxn12846_c0), EC 3.4.11.2
   H2O + Gly-Phe <-> Glycine + L-Phenylalanine  (cytosol)
   Genes: map or A0T30_RS06290 or pepN

130. aminopeptidase (rxn12641_c0), EC 3.4.13.18
   H2O + L-alanylglycine <-> Glycine + L-Alanine  (cytosol)
   Genes: map or A0T30_RS06290 or pepN

131. Gly-Try aminopeptidase (rxn12847_c0), EC 3.4.11.2
   H2O + Gly-Tyr <-> Glycine + L-Tyrosine  (cytosol)
   Genes: map or A0T30_RS06290 or pepN

132. aminopeptidase (rxn12646_c0), EC 3.4.13.18
   H2O + Gly-Gln <-> Glycine + L-Glutamine  (cytosol)
   Genes: map or A0T30_RS06290 or pepN

133. Gly-Cys aminopeptidase (rxn12844_c0), EC 3.4.11.2
   H2O + Gly-Cys <-> Glycine + L-Cysteine  (cytosol)
   Genes: map or A0T30_RS06290 or pepN

134. methionyl aminopeptidase (rxn12634_c0)
   H2O + gly-glu-L <-> L-Glutamate + Glycine  (cytosol)
   Genes: map or A0T30_RS06290 or pepN

135. 10-Formyltetrahydrofolate:L-glutamate ligase (ADP-forming) (rxn01210_c0), EC 6.3.2.12, 6.3.2.17
   ATP + L-Glutamate + 10-Formyltetrahydrofolate -> ADP + Phosphate + H+ + 10-Formyl-THF-L-glutamate  (cytosol)
   Genes: folC

136. methionyl aminopeptidase (rxn12640_c0)
   H2O + ala-L-glu-L <-> L-Glutamate + L-Alanine  (cytosol)
   Genes: map or A0T30_RS06290 or pepN

137. 4-Hydroxy-L-glutamate:2-oxoglutarate aminotransferase (rxn02339_c0), EC 2.6.1.23
   2-Oxoglutarate + 4-Hydroxy-L-glutamate <-> L-Glutamate + 4-Hydroxy-2-oxoglutarate  (cytosol)
   Genes: A0T30_RS00965 and mapR and pdxR and A0T30_RS14760 and A0T30_RS12835 and A0T30_RS03840

138. gamma-glutamyltranspeptidase family protein (rxn02792_c0), EC 2.3.2.2
   L-Glutamate + H+ + L-3-Cyanoalanine -> H2O + CO2 + gamma-Glutamyl-3-aminopropiononitrile  (cytosol)
   Genes: ggt

139. methionyl aminopeptidase (rxn12644_c0)
   H2O + ala-L-Thr-L <-> L-Alanine + L-Threonine  (cytosol)
   Genes: map or A0T30_RS06290 or pepN

140. aminopeptidase (rxn12639_c0), EC 3.4.13.18
   H2O + Ala-Gln <-> L-Alanine + L-Glutamine  (cytosol)
   Genes: map or A0T30_RS06290 or pepN

141. aminopeptidase (rxn12633_c0), EC 3.4.13.18
   H2O + ala-L-asp-L <-> L-Alanine + L-Aspartate  (cytosol)
   Genes: map or A0T30_RS06290 or pepN

142. aminopeptidase (rxn12642_c0), EC 3.4.13.18
   H2O + Ala-His <-> L-Alanine + L-Histidine  (cytosol)
   Genes: map or A0T30_RS06290 or pepN

143. methionyl aminopeptidase (rxn12636_c0)
   H2O + H+ + met-L-ala-L <-> L-Alanine + L-Methionine  (cytosol)
   Genes: map or A0T30_RS06290 or pepN

144. aminopeptidase (rxn12635_c0), EC 3.4.13.18
   H2O + Gly-Met <-> Glycine + L-Methionine  (cytosol)
   Genes: map or A0T30_RS06290 or pepN

145. Gly-Leu aminopeptidase (rxn12845_c0), EC 3.4.11.2
   H2O + Gly-Leu <-> Glycine + L-Leucine  (cytosol)
   Genes: map or A0T30_RS06290 or pepN

146. methionyl aminopeptidase (rxn12645_c0)
   H2O + gly-asn-L <-> Glycine + L-Asparagine  (cytosol)
   Genes: map or A0T30_RS06290 or pepN

147. L-phenylalanine,tetrahydrobiopterin:oxygen oxidoreductase(4-hydroxylating) (rxn04989_c0), EC 1.14.16.1
   O2 + L-Phenylalanine + Tetrahydrobiopterin -> L-Tyrosine + 4a-Hydroxytetrahydrobiopterin  (cytosol)
   Genes: phhA

148. 4a-hydroxytetrahydrobiopterin hydro-lyase (rxn03236_c0), EC 4.2.1.96
   4a-Hydroxytetrahydrobiopterin <-> H2O + Dihydrobiopterin  (cytosol)
   Genes: A0T30_RS14755

149. Methyltransferase (rxn11944_c0), EC 2.1.1.-
   S-Adenosyl-homocysteine + H+ + 5-Methyltetrahydropteroyltri-L-glutamate <-> S-Adenosyl-L-methionine + Tetrahydropteroyltri-L-glutamate  (cytosol)
   Genes: metE

150. NAD kinase (dTTP) (rxn10060_c0), EC 2.7.1.23
   NAD + TTP <-> NADP + H+ + dTDP  (cytosol)
   Genes: A0T30_RS09620

151. palmitoyl-lipoteichoic acid synthesis (n=24), linked, N-acetylglucosamine substituted (rxn10307_c0), EC 2.7.8.-
   24 UDP-N-acetylglucosamine + Palmitoyllipoteichoic acid (n=24), linked, unsubstituted <-> 24 UDP + Palmitoyllipoteichoic acid (n=24), linked, N-acetyl-D-glucosamine  (cytosol)
   Genes: A0T30_RS15170

152. methionyl aminopeptidase (rxn12638_c0)
   H2O + gly-pro-L -> Glycine + L-Proline  (cytosol)
   Genes: map or A0T30_RS06290 or pepN

153. (S)-2-methylbutanoyl-CoA:oxygen 2,3-oxidoreductase (rxn02268_c0), EC 1.3.99.2
   O2 + 2 2-Methylbutyryl-CoA -> 2 H2O + 2 Tiglyl-CoA  (cytosol)
   Genes: A0T30_RS11690 or (A0T30_RS05745 and A0T30_RS12625 and A0T30_RS19315)

154. FACOAL150(anteiso) (rxn05248_c0), EC 6.2.1.3
   ATP + CoA + fa4 -> PPi + AMP + fa4coa  (cytosol)
   Genes: fadD2 and A0T30_RS19125 and A0T30_RS08760 and fadD1 and A0T30_RS09235 and A0T30_RS12405 and A0T30_RS12400 and A0T30_RS12925

155. anteisopentadecanoyl-lipoteichoic acid synthesis (n=24), linked, N-acetylglucosamine substituted (rxn10314_c0), EC 2.7.8.-
   24 UDP-N-acetylglucosamine + Anteisopentadecanoyllipoteichoic acid (n=24), linked, unsubstituted <-> 24 UDP + Anteisopentadecanoyllipoteichoic acid (n=24), linked, N-acetyl-D-glucosamine  (cytosol)
   Genes: A0T30_RS15170

156. NCAIR synthetase and NCAIR mutase (rxn05229_c0)
   ATP + H2CO3 + AIR -> ADP + Phosphate + H+ + 5'-Phosphoribosyl-4-carboxy-5-aminoimidazole  (cytosol)
   Genes: A0T30_RS01240 and purE

157. FMN-dependent monooxygenase (hexanesulfonate) (rxn10067_c0)
   O2 + FMNH2 + hexanesulfonate -> H2O + FMN + H+ + Sulfite + hexanal  (cytosol)
   Genes: ssuD

158. 14-methyl-trans-pentadec-2-enoyl-ACP:NAD+ oxidoreductase (A-specific) (rxn05450_c0), EC 1.3.1.0
   NADH + H+ + 14-methyl-trans-pentadec-2-enoyl-ACP -> NAD + 14-methyl-pentadecanoyl-ACP  (cytosol)
   Genes: fabI

159. 4-amino-5-hydroxymethyl-2-methylpyrimidine synthetase (rxn09997_c0)
   H2O + AIR <-> 0.5 O2 + Phosphate + H+ + Glycolaldehyde + Toxopyrimidine  (cytosol)
   Genes: thiC

160. Acetyl-CoA:carbon-dioxide ligase (ADP-forming) (rxn06673_c0), EC 6.4.1.2
   Acetyl-CoA + Carboxybiotin-carboxyl-carrier protein -> Malonyl-CoA + Holo-[carboxylase]  (cytosol)
   Genes: accD and A0T30_RS07410

161. 10-methyl-trans-undec-2-enoyl-ACP:NAD+ oxidoreductase (A-specific) (rxn05448_c0), EC 1.3.1.0
   NADH + H+ + 10-methyl-trans-undec-2-enoyl-ACP -> NAD + 10-methyl-undecanoyl-ACP  (cytosol)
   Genes: fabI

162. 10-methyl-undecanoyl-ACP:malonyl-[acyl-carrier-protein] C-acyltransferase (decarboxylating) (rxn05425_c0), EC 2.3.1.0
   Malonyl-acyl-carrierprotein- + 10-methyl-undecanoyl-ACP -> CO2 + ACP + 12-methyl-3-oxo-tridecanoyl-ACP  (cytosol)
   Genes: A0T30_RS15710 and A0T30_RS00290 and A0T30_RS17180 and fabF

163. 12-methyl-3-oxo-tridecanoyl-ACP:NADP+ oxidoreductase (rxn05426_c0), EC 1.1.1.0
   NADPH + H+ + 12-methyl-3-oxo-tridecanoyl-ACP <-> NADP + 12-methyl-3-hydroxy-tridecanoyl-ACP  (cytosol)
   Genes: A0T30_RS17930 and A0T30_RS17150 and A0T30_RS19620 and A0T30_RS17200 and A0T30_RS08890 and fabG

164. 6-methyl-trans-hept-2-enoyl-ACP:NAD+ oxidoreductase (A-specific) (rxn05446_c0), EC 1.3.1.0
   NADH + H+ + 6-methyl-trans-hept-2-enoyl-ACP -> NAD + 6-methyl-heptanoyl-ACP  (cytosol)
   Genes: fabI

165. 6-methyl-heptanoyl-ACP:malonyl-[acyl-carrier-protein] C-acyltransferase (decarboxylating) (rxn05417_c0), EC 2.3.1.0
   Malonyl-acyl-carrierprotein- + 6-methyl-heptanoyl-ACP -> CO2 + ACP + 8-methyl-3-oxo-nonanoyl-ACP  (cytosol)
   Genes: A0T30_RS15710 and A0T30_RS00290 and A0T30_RS17180 and fabF

166. 8-methyl-3-oxo-nonanoyl-ACP:NADP+ oxidoreductase (rxn05418_c0), EC 1.1.1.0
   NADPH + H+ + 8-methyl-3-oxo-nonanoyl-ACP <-> NADP + 8-methyl-3-hydroxy-nonanoyl-ACP  (cytosol)
   Genes: A0T30_RS17930 and A0T30_RS17150 and A0T30_RS19620 and A0T30_RS17200 and A0T30_RS08890 and fabG

167. guanylate kinase (GMP:dATP) (rxn09562_c0)
   H+ + dATP + GMP <-> GDP + dADP  (cytosol)
   Genes: gmk

168. RNA transcription (rxn13784_c0)
   -> RNA transcription  (cytosol)
   Genes: rpoD and rpoC and trmD and A0T30_RS20130 and mnmC and rpoB and A0T30_RS19660 and nusA and rnc

169. Ferrocytochrome-c:oxygen oxidoreductase (rxn00058_c0), EC 1.7.2.1, 1.9.3.1
   O2 + 4 H+ + 4 Cytochrome c2+ <-> 2 H2O + 4 Cytochrome c3+  (cytosol)
   Genes: coxB or (ccoP and ccoP) or ctaD or A0T30_RS11765 or (ccoO and ccoO) or (ccoN and ccoN) or A0T30_RS02320

170. aldehyde dehydrogenase (aminoacetaldehyde, NAD) (rxn05735_c0)
   H2O + NAD + Aminoacetaldehyde -> NADH + Glycine + 2 H+  (cytosol)
   Genes: A0T30_RS04970 and exaC and A0T30_RS00975 and A0T30_RS00455

171. aminopeptidase (rxn12643_c0), EC 3.4.13.18
   H2O + Ala-Leu -> L-Alanine + L-Leucine  (cytosol)
   Genes: map or A0T30_RS06290 or pepN

172. FACOAL170(anteiso) (rxn05251_c0), EC 6.2.1.3
   ATP + CoA + fa12 -> PPi + AMP + fa12coa  (cytosol)
   Genes: fadD2 and A0T30_RS19125 and A0T30_RS08760 and fadD1 and A0T30_RS09235 and A0T30_RS12405 and A0T30_RS12400 and A0T30_RS12925

173. 2-octaprenyl-6-methoxyphenol hydroxylase (rxn12224_c0)
   O2 + 2-Octaprenyl-6-methoxyphenol -> H2O + 2-Octaprenyl-6-methoxy-1,4-benzoquinone  (cytosol)
   Genes: ubiH

174. Protein biosynthesis (rxn13782_c0)
   -> Protein biosynthesis  (cytosol)
   Genes: rplV and rpmB and gatC and rpsG and rpmA and glyS and rpsQ and glyQ and argS and gltX and rplA and rpmJ and rplE and rpmC and rpsH and gatA and hisS and rplF and rpsR and rplN and lysS and rplT and fmt and rpmG and rplM and rplD and rpsS and cysS and alaS and rplX and rplJ and rpmF and rpmI and ileS and rplW and rpsO and A0T30_RS06275 and pheS and tyrS and rpsB and serS and rpsT and rpsK and rpsM and rplO and rplR and tilS and rpsN and rpsC and pheT and rplP and rpsU and rplL and rplB and rpsI and rplI and rplQ and aspS and rpmH and rpsE and gatB and rplS and rpsL and rpsF and metG and leuS and rpsJ and rpsP and rplU and rpmD and rpmE and rplC and A0T30_RS05730 and rpsD and thrS

175. Adenosine 3',5'-bisphosphate 3'-phosphohydrolase (rxn00137_c0), EC 3.1.3.7
   H2O + Adenosine 3-5-bisphosphate -> Phosphate + AMP  (cytosol)
   Genes: cysQ

176. FMNH2-dependent monooxygenase (butanesulfonate) (rxn08470_c0), EC 1.14.14.5
   O2 + FMNH2 + butanesulfonate -> H2O + FMN + H+ + Sulfite + Butanal  (cytosol)
   Genes: ssuD

177. acyl-CoA dehydrogenase (decanoyl-CoA) (rxn10012_c0)
   NADH + H+ + (2E)-Decenoyl-CoA -> NAD + Decanoyl-CoA  (cytosol)
   Genes: A0T30_RS11690

178. 2-Acetolactate methylmutase (rxn02187_c0), EC 5.4.99.3
   ALCTT <-> 2-Oxo-3-hydroxyisovalerate  (cytosol)
   Genes: ilvC

179. 3-Oxooctodecanoyl-ACP:malonyl-[acyl-carrier-protein] C-acyltransferase (decarboxylating) (rxn05460_c0), EC 2.3.1.0
   hexadecanoyl-acp + Malonyl-acyl-carrierprotein- -> CO2 + ACP + 3-Oxooctodecanoyl-ACP  (cytosol)
   Genes: A0T30_RS15710 and A0T30_RS00290 and A0T30_RS17180 and fabF

180. 3-Hydroxyoctodecanoyl-ACP:NADP+ oxidoreductase (rxn05461_c0), EC 1.1.1.0
   NADPH + H+ + 3-Oxooctodecanoyl-ACP <-> NADP + 3-Hydroxyoctodecanoyl-ACP  (cytosol)
   Genes: A0T30_RS17930 and A0T30_RS17150 and A0T30_RS19620 and A0T30_RS17200 and A0T30_RS08890 and fabG

181. isopentadecanoyl-lipoteichoic acid synthesis (n=24), linked, N-acetylglucosamine substituted (rxn10313_c0), EC 2.7.8.-
   24 UDP-N-acetylglucosamine + Isopentadecanoyllipoteichoic acid (n=24), linked, unsubstituted <-> 24 UDP + Isopentadecanoyllipoteichoic acid (n=24), linked, N-acetyl-D-glucosamine  (cytosol)
   Genes: A0T30_RS15170

182. rxn04132 (rxn04132_c0)
   H2O + 5-Hydroxyisourate -> CO2 + H+ + (R)-Allantoin  (cytosol)

183. D-mannose-6-phosphate aldose-ketose-isomerase (rxn00559_c0), EC 5.3.1.8
   D-mannose-6-phosphate <-> D-fructose-6-phosphate  (cytosol)
   Genes: A0T30_RS11860 and A0T30_RS02630

184. D-glucose-6-phosphate aldose-ketose-isomerase (rxn00558_c0), EC 5.3.1.9
   D-glucose-6-phosphate <-> D-fructose-6-phosphate  (cytosol)
   Genes: pgi

185. isoheptadecanoyl-lipoteichoic acid synthesis (n=24), linked, N-acetylglucosamine substituted (rxn10310_c0), EC 2.7.8.-
   24 UDP-N-acetylglucosamine + Isoheptadecanoyllipoteichoic acid (n=24), linked, unsubstituted <-> 24 UDP + Isoheptadecanoyllipoteichoic acid (n=24), linked, N-acetyl-D-glucosamine  (cytosol)
   Genes: A0T30_RS15170

186. FACOAL140(ISO) (rxn05247_c0), EC 6.2.1.3
   ATP + CoA + fa1 -> PPi + AMP + fa1coa  (cytosol)
   Genes: fadD2 and A0T30_RS19125 and A0T30_RS08760 and fadD1 and A0T30_RS09235 and A0T30_RS12405 and A0T30_RS12925 and A0T30_RS12400

187. 4-methyl-trans-pent-2-enoyl-ACP:NAD+ oxidoreductase (A-specific) (rxn05445_c0), EC 1.3.1.0
   NADH + H+ + 4-methyl-trans-pent-2-enoyl-ACP -> NAD + 4-methyl-pentanoyl-ACP  (cytosol)
   Genes: fabI

188. 4-methyl-pentanoyl-ACP:malonyl-[acyl-carrier-protein] C-acyltransferase (decarboxylating) (rxn05413_c0), EC 2.3.1.0
   Malonyl-acyl-carrierprotein- + 4-methyl-pentanoyl-ACP -> CO2 + ACP + 6-methyl-3-oxo-heptanoyl-ACP  (cytosol)
   Genes: A0T30_RS15710 and A0T30_RS00290 and A0T30_RS17180 and fabF

189. 6-methyl-3-oxo-heptanoyl-ACP:NADP+ oxidoreductase (rxn05414_c0), EC 1.1.1.0
   NADPH + H+ + 6-methyl-3-oxo-heptanoyl-ACP <-> NADP + 6-methyl-3-hydroxy-heptanoyl-ACP  (cytosol)
   Genes: A0T30_RS17930 and A0T30_RS17150 and A0T30_RS19620 and A0T30_RS17200 and A0T30_RS08890 and fabG

190. 12-methyl-trans-tridec-2-enoyl-ACP:NAD+ oxidoreductase (A-specific) (rxn05449_c0), EC 1.3.1.0
   NADH + H+ + 12-methyl-trans-tridec-2-enoyl-ACP -> NAD + 12-methyl-tridecanoyl-ACP  (cytosol)
   Genes: fabI

191. 12-methyl-tridecanoyl-ACP:malonyl-[acyl-carrier-protein] C-acyltransferase (decarboxylating) (rxn05429_c0), EC 2.3.1.0
   Malonyl-acyl-carrierprotein- + 12-methyl-tridecanoyl-ACP -> CO2 + ACP + 14-methyl-3-oxo-pentadecanoyl-ACP  (cytosol)
   Genes: A0T30_RS15710 and A0T30_RS00290 and A0T30_RS17180 and fabF

192. 14-methyl-3-oxo-pentadecanoyl-ACP:NADP+ oxidoreductase (rxn05430_c0), EC 1.1.1.0
   NADPH + H+ + 14-methyl-3-oxo-pentadecanoyl-ACP <-> NADP + 14-methyl-3-hydroxy-pentadecanoyl-ACP  (cytosol)
   Genes: A0T30_RS17930 and A0T30_RS17150 and A0T30_RS19620 and A0T30_RS17200 and A0T30_RS08890 and fabG

193. Glycerone phosphate phosphohydrolase (alkaline optimum) (rxn00743_c0), EC 3.1.3.1, 3.1.3.2
   H2O + Glycerone-phosphate -> Phosphate + Glycerone  (cytosol)
   Genes: A0T30_RS16695 and A0T30_RS20180 and A0T30_RS00225 and A0T30_RS02160 and A0T30_RS07160

194. glycerol-3-phosphate: acyl-coa acyltransferase (16:0) (rxn10202_c0), EC 2.3.1.15
   H+ + Glycerol-3-phosphate + Palmitoyl-CoA -> CoA + 1-hexadecanoyl-sn-glycerol 3-phosphate  (cytosol)
   Genes: plsB or (plsY and plsX)

195. palmitoyl-1-acylglycerol-3-phosphate O-acyltransferase (rxn10211_c0), EC 2.3.1.51
   Palmitoyl-CoA + 1-hexadecanoyl-sn-glycerol 3-phosphate -> CoA + 1,2-dihexadecanoyl-sn-glycerol 3-phosphate  (cytosol)
   Genes: A0T30_RS08630 and A0T30_RS02030 and A0T30_RS02055 and A0T30_RS07655 and A0T30_RS00490 and A0T30_RS14070

196. FACOAL170(ISO) (rxn05252_c0), EC 6.2.1.3
   ATP + CoA + fa11 -> PPi + AMP + fa11coa  (cytosol)
   Genes: fadD2 and A0T30_RS19125 and A0T30_RS08760 and fadD1 and A0T30_RS09235 and A0T30_RS12405 and A0T30_RS12400 and A0T30_RS12925

197. stearoyl-lipoteichoic acid synthesis (n=24), linked, N-acetylglucosamine substituted (rxn10309_c0), EC 2.7.8.-
   24 UDP-N-acetylglucosamine + Stearoyllipoteichoic acid (n=24), linked, unsubstituted <-> 24 UDP + Stearoyllipoteichoic acid (n=24), linked, N-acetyl-D-glucosamine  (cytosol)
   Genes: A0T30_RS15170

198. FACOAL150(ISO) (rxn05249_c0), EC 6.2.1.3
   ATP + CoA + fa3 -> PPi + AMP + fa3coa  (cytosol)
   Genes: fadD2 and A0T30_RS19125 and A0T30_RS08760 and fadD1 and A0T30_RS09235 and A0T30_RS12405 and A0T30_RS12400 and A0T30_RS12925

199. Dihydrolipoamide:NAD+ oxidoreductase (rxn01241_c0), EC 1.8.1.4
   NAD + Dihydrolipoamide <-> NADH + H+ + Lipoamide  (cytosol)
   Genes: lpdA

200. isohexadecanoyl-lipoteichoic acid synthesis (n=24), linked, N-acetylglucosamine substituted (rxn10315_c0), EC 2.7.8.-
   24 UDP-N-acetylglucosamine + Isohexadecanoyllipoteichoic acid (n=24), linked, unsubstituted <-> 24 UDP + Isohexadecanoyllipoteichoic acid (n=24), linked, N-acetyl-D-glucosamine  (cytosol)
   Genes: A0T30_RS15170

201. 8-methyl-trans-non-2-enoyl-ACP:NAD+ oxidoreductase (A-specific) (rxn05447_c0), EC 1.3.1.0
   NADH + H+ + 8-methyl-trans-non-2-enoyl-ACP -> NAD + 8-methyl-nonanoyl-ACP  (cytosol)
   Genes: fabI

202. 8-methyl-nonanoyl-ACP:malonyl-[acyl-carrier-protein] C-acyltransferase (decarboxylating) (rxn05421_c0), EC 2.3.1.0
   Malonyl-acyl-carrierprotein- + 8-methyl-nonanoyl-ACP -> CO2 + ACP + 10-methyl-3-oxo-undecanoyl-ACP  (cytosol)
   Genes: A0T30_RS15710 and A0T30_RS00290 and A0T30_RS17180 and fabF

203. 10-methyl-3-oxo-undecanoyl-ACP:NADP+ oxidoreductase (rxn05422_c0), EC 1.1.1.0
   NADPH + H+ + 10-methyl-3-oxo-undecanoyl-ACP <-> NADP + 10-methyl-3-hydroxy-undecanoyl-ACP  (cytosol)
   Genes: A0T30_RS17930 and A0T30_RS17150 and A0T30_RS19620 and A0T30_RS17200 and A0T30_RS08890 and fabG

204. acyl-CoA dehydrogenase (dodecanoyl-CoA) (rxn10013_c0)
   NADH + H+ + (2E)-Dodecenoyl-CoA -> NAD + Lauroyl-CoA  (cytosol)
   Genes: A0T30_RS11690

205. rxn04133 (rxn04133_c0)
   H2O + 5-Hydroxyisourate -> CO2 + H+ + Allantoin  (cytosol)

206. Acetamide amidohydrolase (rxn00231_c0), EC 3.5.1.4
   H2O + Acetamide -> NH3 + Acetate  (cytosol)
   Genes: A0T30_RS17675 and A0T30_RS18535

207. myristoyl-lipoteichoic acid synthesis (n=24), linked, N-acetylglucosamine substituted (rxn10308_c0), EC 2.7.8.-
   24 UDP-N-acetylglucosamine + Myristoyllipoteichoic acid (n=24), linked, unsubstituted <-> 24 UDP + Myristoyllipoteichoic acid (n=24), linked, N-acetyl-D-glucosamine  (cytosol)
   Genes: A0T30_RS15170

208. protein-dithiol:NADP+ oxidoreductase (rxn06526_c0), EC 1.8.1.8
   NADP + Protein dithiol <-> NADPH + H+ + Protein disulfide  (cytosol)
   Genes: A0T30_RS06495 and A0T30_RS13775

209. trans-Octodec-2-enoyl-ACP:NAD+ oxidoreductase (A-specific) (rxn05464_c0), EC 1.3.1.0
   NADH + H+ + trans-Octodec-2-enoyl-ACP -> NAD + Octodecanoyl-ACP  (cytosol)
   Genes: fabI

210. 2-Methylpropanoyl-CoA:oxygen 2,3-oxidoreductase (rxn01923_c0), EC 1.3.99.2
   O2 + 2 Isobutyryl-CoA -> 2 H2O + 2 Methacrylyl-CoA  (cytosol)
   Genes: A0T30_RS19315 and A0T30_RS12625 and A0T30_RS05745

211. isotetradecanoyl-lipoteichoic acid synthesis (n=24), linked, N-acetylglucosamine substituted (rxn10312_c0), EC 2.7.8.-
   24 UDP-N-acetylglucosamine + Isotetradecanoyllipoteichoic acid (n=24), linked, unsubstituted <-> 24 UDP + Isotetradecanoyllipoteichoic acid (n=24), linked, N-acetyl-D-glucosamine  (cytosol)
   Genes: A0T30_RS15170

212. rxn12008 (rxn12008_c0), EC 2.5.1.-
   Isopentenyldiphosphate + all-trans-Heptaprenyl diphosphate -> PPi + H+ + Farnesylfarnesylgeraniol  (cytosol)

213. 4-hydroxy-benzyl-alcohol dehydrogenase (rxn12239_c0)
   NAD + 4-Hydroxy-benzylalcohol -> NADH + H+ + p-Hydroxybenzaldehyde  (cytosol)

214. menaquinone biosynthesis protein-related (rxn04675_c0), EC 2.5.1.64, 4.1.1.71, 4.1.3.-
   2-Oxoglutarate + H+ + Isochorismate -> CO2 + Pyruvate + SHCHC  (cytosol)

215. 2-Acetolactate pyruvate-lyase (carboxylating) (rxn02185_c0), EC 2.2.1.6
   TPP + ALCTT <-> Pyruvate + 2-Hydroxyethyl-ThPP  (cytosol)
   Genes: A0T30_RS06020 and ilvN

216. (S)-2-Aceto-2-hydroxybutanoate pyruvate-lyase (carboxylating) (rxn03194_c0), EC 2.2.1.6
   2-Oxobutyrate + 2-Hydroxyethyl-ThPP <-> TPP + 2-Aceto-2-hydroxybutanoate  (cytosol)
   Genes: A0T30_RS06020 and ilvN

217. peptide-methionine:thioredoxin-disulfide S-oxidoreductase (rxn07438_c0), EC 1.8.4.12
   H2O + trdox + Peptide-L-methionine <-> trdrd + Peptide-L-methionine (R)-S-oxide  (cytosol)
   Genes: msrB

218. hydrogen peroxide reductase (thioredoxin) (rxn09296_c0), EC 1.11.1.-
   H2O2 + trdrd -> 2 H2O + trdox  (cytosol)
   Genes: trxA and A0T30_RS14930 and A0T30_RS13780 and trxC